Chromatin organisation > post-translational histone modification > histone acetylation > NuA4 histone acetyltransferase complex > assembly platform > platform component EAF1
Chenopodium quinoa, MapMan bin assignment (MapMan store resource 546)

Identifier: 12.3.2.1.2.1
Parent bin: Chromatin organisation > post-translational histone modification > histone acetylation > NuA4 histone acetyltransferase complex > assembly platform

Genes assigned to this bin (2):
- aur62008919-ra
- aur62001094-ra
